Organism: Anseongella ginsenosidimutans. Proteins placed by automatic annotation (unreviewed entries).

Sub-pathway: AMP from IMP
Step 1 of 2: adenylosuccinate synthase (EC 6.3.4.4). Genes: purA (EDD80_1039, A0A4R3KSH4)
  IMP + L-aspartate + GTP = N(6)-(1,2-dicarboxyethyl)-AMP + GDP + phosphate + 2 H(+) [RHEA:15753]
Step 2 of 2: adenylosuccinate lyase (EC 4.3.2.2). Genes: EDD80_109138 (A0A4R3KRA0)
  (2S)-2-[5-amino-1-(5-phospho-beta-D-ribosyl)imidazole-4-carboxamido]succinate = 5-amino-1-(5-phospho-beta-D-ribosyl)imidazole-4-carboxamide + fumarate [RHEA:23920]
  N(6)-(1,2-dicarboxyethyl)-AMP = fumarate + AMP [RHEA:16853]

Pathway: AMP biosynthesis via de novo pathway (purine metabolism) in Anseongella ginsenosidimutans.
